Menaquinone biosynthesis in Desulfotignum phosphitoxidans DSM 13687

Class: Quinol/quinone metabolism. Proteins placed by automatic annotation (unreviewed entries).

Sub-pathway: menaquinol from 1,4-dihydroxy-2-naphthoate
Step 2 of 2: demethylmenaquinone methyltransferase (EC 2.1.1.163). Genes: ubiE (Dpo_3c02970, S0G2S5), ubiE (Dpo_1c04470, S0G7Z2)
  a 2-demethylmenaquinol + S-adenosyl-L-methionine = a menaquinol + S-adenosyl-L-homocysteine + H(+) [RHEA:42640]

Not placed at a step:
Member: futalosine hydrolase (EC 3.2.2.26). Genes: rihB (Dpo_3c02900, S0G6M2)
  futalosine + H2O = dehypoxanthine futalosine + hypoxanthine [RHEA:25904]
Member: aminodeoxyfutalosine synthase (EC 2.5.1.120). Genes: mqnE (Dpo_2c05200, S0G500)
  3-[(1-carboxyvinyl)-oxy]benzoate + S-adenosyl-L-methionine + H2O = 6-amino-6-deoxyfutalosine + hydrogencarbonate + L-methionine + H(+) [RHEA:33075]
Member: cyclic dehypoxanthinyl futalosine synthase (EC 1.21.98.1). Genes: cofH (Dpo_2c05210, S0G1L7)
  dehypoxanthine futalosine + S-adenosyl-L-methionine = cyclic dehypoxanthinylfutalosinate + 5'-deoxyadenosine + L-methionine + H(+) [RHEA:33083]
Member: 5,8-dihydroxy-2-naphthoate synthase (EC 4.1.99.29). Genes: mqnD (Dpo_14c00470, S0FR44)
  cyclic dehypoxanthinylfutalosinate = 1,4-dihydroxy-6-naphthoate + dihydroxyacetone [RHEA:33087]
Member: chorismate dehydratase (EC 4.2.1.151). Genes: mqnA (Dpo_2c05230, S0G736)
  chorismate = 3-[(1-carboxyvinyl)-oxy]benzoate + H2O [RHEA:40051]
